# Photosynthesis > photophosphorylation > photosystem I > PS-I complex > component PsaJ

Organism: Oryza sativa Japonica Group
Source: MapMan bin assignment (MapMan store resource 541)

Genes assigned to this bin (1):
- p12192|psaj_orysj

Identifier: 1.1.4.2.10
Parent bin: Photosynthesis > photophosphorylation > photosystem I > PS-I complex
